Selenocysteinyl-tRNA(Sec) biosynthesis in Veronia pacifica

Class: Aminoacyl-tRNA biosynthesis. Proteins placed by automatic annotation (unreviewed entries).

Sub-pathway: L-seryl-tRNA(Sec) from L-serine and tRNA(Sec)
Step 1 of 1: serine--tRNA ligase (EC 6.1.1.11). Genes: serS (A8L45_06940, A0A1C3ELZ8)
  tRNA(Sec) + L-serine + ATP = L-seryl-tRNA(Sec) + AMP + diphosphate + H(+) [RHEA:42580]
  tRNA(Ser) + L-serine + ATP = L-seryl-tRNA(Ser) + AMP + diphosphate + H(+) [RHEA:12292]
